L-tryptophan biosynthesis in Bifidobacterium longum NCC2705

Class: Amino-acid biosynthesis. Proteins placed by automatic annotation (unreviewed entries).

Sub-pathway: L-tryptophan from chorismate
Step 1 of 5: anthranilate synthase (EC 4.1.3.27). Genes: trpE (BL0687, Q8G6F5)
  chorismate + L-glutamine = anthranilate + pyruvate + L-glutamate + H(+) [RHEA:21732]
Step 2 of 5: anthranilate phosphoribosyltransferase (EC 2.4.2.18). Genes: trpD (BL1422, Q8G4G4)
  N-(5-phospho-beta-D-ribosyl)anthranilate + diphosphate = 5-phospho-alpha-D-ribose 1-diphosphate + anthranilate [RHEA:11768]
Step 5 of 5: tryptophan synthase (EC 4.2.1.20); indole-3-glycerol-phosphate synthase (EC 4.1.1.48). Genes: trpBC (BL0756, Q8G690)
  (1S,2R)-1-C-(indol-3-yl)glycerol 3-phosphate + L-serine = D-glyceraldehyde 3-phosphate + L-tryptophan + H2O [RHEA:10532]
  1-(2-carboxyphenylamino)-1-deoxy-D-ribulose 5-phosphate + H(+) = (1S,2R)-1-C-(indol-3-yl)glycerol 3-phosphate + CO2 + H2O [RHEA:23476]
